Lipoprotein biosynthesis (signal peptide cleavage) in Tepidimonas alkaliphilus

Class: Protein modification. Proteins placed by automatic annotation (unreviewed entries).

Other members. Genes: lspA (Talka_01907, A0A554W5M0)
